Folate Metabolism in Cellulomonas marina CGMCC 4 6945
Subsystem of EMBL GEMs Cellulomonas marina CGMCC 4 6945, a genome-scale metabolic model of Cellulomonas marina CGMCC 4 6945. It holds 13 reactions and 11 genes.
The model file names no subsystems; reactions are grouped by the subsystem or pathway that their identifiers have in BiGG, VMH, KEGG or MetaCyc, so a group may be only a fragment of its pathway.

reaction | equation | compartment | EC | gene rule | PMID
Glycolaldehyde dehydrogenase | Glycolaldehyde + H2O + NAD+ -> Glycolate + 2 H+ + NADH | cytosol | 1.2.1.21 | WP_090029917.1 | -
2-amino-4-hydroxy-6-hydroxymethyldihydropteridine diphosphokinase | ATP + 2 Amino 4 hydroxy 6 hydroxymethyl 7 8 dihydropteridine -> AMP + H+ + 2 Amino 4 hydroxy 6 hydroxymethyl 7 8 dihydropteridine diphosphate | cytosol | - | WP_090031084.1 | -
Dihydropteroate synthase | 4-Aminobenzoate + 2 Amino 4 hydroxy 6 hydroxymethyl 7 8 dihydropteridine diphosphate -> Dihydropteroate + Diphosphate | cytosol | 2.5.1.15 | WP_090031084.1 or WP_090031293.1 or WP_090033658.1 | -
Aminomethyltransferase | 5-Formyltetrahydrofolate + H+ -> H2O + 5,10-Methenyltetrahydrofolate | cytosol | 2.1.2.10 | WP_090031541.1 or WP_090032451.1 | -
Methenyltetrahydrofolate cyclohydrolase | H2O + 5,10-Methenyltetrahydrofolate <-> 10-Formyltetrahydrofolate + H+ | cytosol | 3.5.4.9 | WP_090034070.1 | -
Formyltetrahydrofolate deformylase | 10-Formyltetrahydrofolate + H2O -> Formate + H+ + 5,6,7,8-Tetrahydrofolate | cytosol | 3.5.1.10 | WP_090034066.1 | -
Glycine Cleavage System | Glycine + NAD+ + 5,6,7,8-Tetrahydrofolate -> CO2 + 5,10-Methylenetetrahydrofolate + NADH + Ammonium | cytosol | 2.1.2.10 | WP_090032144.1 | -
Methylenetetrahydrofolate dehydrogenase (NADP) | 5,10-Methylenetetrahydrofolate + NADP+ <-> 5,10-Methenyltetrahydrofolate + NADPH | cytosol | 1.5.1.5 | WP_090034070.1 | -
Tetrahydrofolate aminomethyltransferase | H2O + 5,10-Methenyltetrahydrofolate -> 5-Formyltetrahydrofolate + H+ | cytosol | 2.1.2.10 | - | -
Methylenetetrahydrofolate dehydrogenase  NAD | 5,10-Methylenetetrahydrofolate + NAD+ -> 5,10-Methenyltetrahydrofolate + NADH | cytosol | 1.5.1.15 | WP_090034070.1 | -
5,10-methylenetetrahydrofolate reductase (NADH) | 2 H+ + 5,10-Methylenetetrahydrofolate + NADH -> 5-Methyltetrahydrofolate + NAD+ | cytosol | 1.5.1.20 | WP_090032153.1 | -
5,10-methylenetetrahydrofolate reductase (NADH) | H+ + 5,10-Methylenetetrahydrofolate + NADH -> 5-Methyltetrahydrofolate + NAD+ | cytosol | 1.5.1.20 | WP_090032153.1 | -
5 10 methylenetetrahydrofolatereductase  NADPH | 2 H+ + 5,10-Methylenetetrahydrofolate + NADPH -> 5-Methyltetrahydrofolate + NADP+ | cytosol | 1.5.1.20 | WP_090029936.1 or WP_090032153.1 | -

Genes: WP_090031084.1, WP_090031293.1, WP_090033658.1, WP_090031541.1, WP_090032451.1, WP_090034066.1, WP_090029917.1, WP_090032144.1, WP_090034070.1, WP_090032153.1, WP_090029936.1